A KEGG organism pathway
Organism: Sphingobium amiense (Prokaryotes > Bacteria > Alphaproteobacteria > Sphingobium)
The steps and any description are KEGG's general ones. This genome's genes are matched to them by orthology.

Reactions:
- trans-Cinnamate => cis-3-(3-Carboxyethenyl)-3,5-cyclohexadiene-1,2-diol. trans-Cinnamate + Oxygen + NADH + H+ <=> cis-3-(3-Carboxyethenyl)-3,5-cyclohexadiene-1,2-diol + NAD+ (R06783, EC 1.14.12.19). Catalysed by 3-phenylpropionate/trans-cinnamate dioxygenase ferredoxin reductase component: SAMIE_1004430; 3-phenylpropionate/trans-cinnamate dioxygenase ferredoxin component: SAMIE_1032690.
- trans-3-Hydroxycinnamate => trans-2,3-Dihydroxycinnamate. trans-3-Hydroxycinnamate + Oxygen + NADH + H+ <=> trans-2,3-Dihydroxycinnamate + H2O + NAD+ (R06787, EC 1.14.13.127). Catalysed by 3-(3-hydroxy-phenyl)propionate hydroxylase: SAMIE_1034550, opdA (SAMIE_2000250).
- 2-(1,2-Epoxy-1,2-dihydrophenyl)acetyl-CoA <=> 2-Oxepin-2(3H)-ylideneacetyl-CoA (R09837, EC 5.3.3.18). Catalysed by 2-(1,2-epoxy-1,2-dihydrophenyl)acetyl-CoA isomerase: SAMIE_1016080, SAMIE_1032450.
- 3-Oxo-5,6-dehydrosuberyl-CoA => 5-Carboxy-2-pentenoyl-CoA. 3-Oxo-5,6-dehydrosuberyl-CoA + CoA <=> 5-Carboxy-2-pentenoyl-CoA + Acetyl-CoA (R09839, EC 2.3.1.223). Catalysed by 2-(1,2-epoxy-1,2-dihydrophenyl)acetyl-CoA isomerase: SAMIE_1016080, SAMIE_1032450.
- 5-Carboxy-2-pentenoyl-CoA => (3S)-3-Hydroxyadipyl-CoA. 5-Carboxy-2-pentenoyl-CoA + H2O <=> (3S)-3-Hydroxyadipyl-CoA (R06942, EC 4.2.1.17). Catalysed by enoyl-CoA hydratase: SAMIE_1029570.
- (3S)-3-Hydroxyadipyl-CoA => 3-Oxoadipyl-CoA. (3S)-3-Hydroxyadipyl-CoA + NAD+ <=> 3-Oxoadipyl-CoA + NADH + H+ (R06941, EC 1.1.1.157). Catalysed by 3-hydroxybutyryl-CoA dehydrogenase: SAMIE_1028310.
- 3-(3-Hydroxyphenyl)propanoic acid => 3-(2,3-Dihydroxyphenyl)propanoate. 3-(3-Hydroxyphenyl)propanoic acid + Oxygen + NADH + H+ <=> 3-(2,3-Dihydroxyphenyl)propanoate + H2O + NAD+ (R06786, EC 1.14.13.127). Catalysed by 3-(3-hydroxy-phenyl)propionate hydroxylase: SAMIE_1034550, opdA.
- Phenylpropanoate => cis-3-(Carboxy-ethyl)-3,5-cyclo-hexadiene-1,2-diol. Phenylpropanoate + Oxygen + NADH + H+ <=> cis-3-(Carboxy-ethyl)-3,5-cyclo-hexadiene-1,2-diol + NAD+ (R06782, EC 1.14.12.19). Catalysed by 3-phenylpropionate/trans-cinnamate dioxygenase ferredoxin reductase component: SAMIE_1004430; 3-phenylpropionate/trans-cinnamate dioxygenase ferredoxin component: SAMIE_1032690.
- Phenylpyruvate <=> L-Phenylalanine. L-Phenylalanine + 2-Oxoglutarate <=> Phenylpyruvate + L-Glutamate (R00694, EC 2.6.1.1, 2.6.1.9). Catalysed by aspartate aminotransferase: SAMIE_1036010; histidinol-phosphate aminotransferase: SAMIE_1021910, SAMIE_1021920, SAMIE_1033040.
- Phenylpyruvate => 2-Hydroxyphenylacetate. Phenylpyruvate + Oxygen <=> 2-Hydroxyphenylacetate + CO2 (R01372, EC 1.13.11.27). Catalysed by 4-hydroxyphenylpyruvate dioxygenase: SAMIE_1029920.
- Phenylacetaldehyde <=> Phenylacetic acid. Phenylacetaldehyde + NAD+ + H2O <=> Phenylacetic acid + NADH + H+ (R02536, EC 1.2.1.39). Catalysed by phenylacetaldehyde dehydrogenase: SAMIE_1033530.
- D-Phenylalanine <=> Phenylpyruvate. D-Phenylalanine + 2-Oxoglutarate <=> Phenylpyruvate + D-Glutamate (R01582, EC 2.6.1.21). Catalysed by D-alanine transaminase: SAMIE_1000700.
- L-Phenylalanine => 2-Phenylacetamide. L-Phenylalanine + Oxygen <=> 2-Phenylacetamide + CO2 (R00698, EC 1.11.1.21). Catalysed by catalase-peroxidase: SAMIE_1029720.
- L-Phenylalanine => L-Tyrosine. Tetrahydrobiopterin + L-Phenylalanine + Oxygen <=> Dihydrobiopterin + L-Tyrosine + H2O (R01795, EC 1.14.16.1). Catalysed by phenylalanine-4-hydroxylase: SAMIE_1029930.

The pathway described above: Phenylalanine metabolism - Sphingobium amiense
KEGG pathway sami00360
Class: Metabolism > Amino acid metabolism
